Ergosterol biosynthesis in Verticillium alfalfae VaMs.102

Class: Steroid metabolism. Proteins placed by automatic annotation (unreviewed entries).

Other members. Genes: VDBG_04139 (C9SFT5)
